Pathway: Fluorobenzoate degradation - Agrobacterium radiobacter
KEGG pathway arai00364
Organism: Agrobacterium radiobacter (Prokaryotes > Bacteria > Alphaproteobacteria > Agrobacterium)
Genes are placed on KEGG's reference pathway by orthology. The organism may not use every step.
Only part of this genome's gene assignments is listed here.
Class: Metabolism > Xenobiotics biodegradation and metabolism

## Reactions
- 2-Bromomaleylacetate => 2-Maleylacetate. 2-Bromomaleylacetate + NADH + H+ <=> 2-Maleylacetate + NAD+ + Bromide (R07781, EC 1.3.1.32). Catalysed by maleylacetate reductase: graC (ACN9MK_11035).
- 5-Fluoromuconolactone => 2-Maleylacetate. 5-Fluoromuconolactone + H2O <=> 2-Maleylacetate + Hydrofluoric acid (R08120, EC 3.1.1.45). Catalysed by carboxymethylenebutenolidase: ACN9MK_01300.
- 4-Fluoromuconolactone => 2-Maleylacetate. 4-Fluoromuconolactone + H2O <=> 2-Maleylacetate + Hydrofluoric acid (R08121, EC 3.1.1.45). Catalysed by carboxymethylenebutenolidase: ACN9MK_01300.
